A KEGG organism pathway
Organism: Borreliella burgdorferi ZS7 (Prokaryotes > Bacteria > Spirochaetota > Borreliella)
The steps and any description are KEGG's general ones. This genome's genes are matched to them by orthology.

Genes
* mfd (BbuZS7_0642): transcription-repair coupling factor [K03723; EC 5.6.2.4]
* uvrA (BbuZS7_0866): excinuclease ABC, [K03701]
* uvrB (BbuZS7_0865): excinuclease ABC, [K03702]
* uvrC (BbuZS7_0464): excinuclease ABC, [K03703]

Name of this pathway: Nucleotide excision repair - Borreliella burgdorferi ZS7
KEGG pathway bbz03420
Class: Genetic Information Processing > Replication and repair

Nucleotide excision repair (NER) is a mechanism to recognize and repair bulky DNA damage caused by compounds, environmental carcinogens, and exposure to UV-light. In humans hereditary defects in the NER pathway are linked to at least three diseases: xeroderma pigmentosum (XP), Cockayne syndrome (CS), and trichothiodystrophy (TTD). The repair of damaged DNA involves at least 30 polypeptides within two different sub-pathways of NER known as transcription-coupled repair (TCR-NER) and global genome repair (GGR-NER). TCR refers to the expedited repair of lesions located in the actively transcribed strand of genes by RNA polymerase II (RNAP II). In GGR-NER the first step of damage recognition involves XPC-hHR23B complex together with XPE complex (in prokaryotes, uvrAB complex). The following steps of GGR-NER and TCR-NER are similar.
